7,8-dihydroneopterin triphosphate biosynthesis in Viridibacillus arvi

Class: Cofactor biosynthesis. Proteins placed by automatic annotation (unreviewed entries).

Sub-pathway: 7,8-dihydroneopterin triphosphate from GTP
Step 1 of 1: GTP cyclohydrolase I (EC 3.5.4.16). Genes: folE (AMD00_11730, A0A0M0LDA8)
  GTP + H2O = 7,8-dihydroneopterin 3'-triphosphate + formate + H(+) [RHEA:17473]
